Organism: Triticum turgidum
Source: MapMan bin assignment (PLAZA 5.0)

Formylmethionine deformylase (4):
TRITD3Av1G127660, TRITD3Av1G152270, TRITD3Bv1G116770, TRITD3Bv1G134610

MapMan bin: Protein biosynthesis > organelle machinery > peptide deformylation
Identifier: 17.7.6
Parent bin: Protein biosynthesis > organelle machinery
Child terms with annotated genes: Protein biosynthesis > organelle machinery > peptide deformylation > formylmethionine deformylase (PDF) (4)
